Organism: Mus musculus (translated from human by orthology)

Regulation collected from pathway and interaction resources:
Ar (Androgen receptor) regulates transcription of [this gene product] [HTRIdb; PMID 20610535]

Target: Ddx60
Identifier: D3YZ76